Nitrotoluene degradation - Wohlfahrtiimonas chitiniclastica
KEGG pathway wcn00633
Organism: Wohlfahrtiimonas chitiniclastica (Prokaryotes > Bacteria > other Gammaproteobacteria > Wohlfahrtiimonas)
Derived from the reference map by orthology, which does not show that the pathway is active here.
Class: Metabolism > Xenobiotics biodegradation and metabolism

[Reactions]
Trinitrotoluene => 4-Hydroxylamino-2,6-dinitrotoluene. Trinitrotoluene + 2 NADPH + 2 H+ <=> 4-Hydroxylamino-2,6-dinitrotoluene + 2 NADP+ + H2O (R08014, EC 1.-.-.-). Catalysed by nitroreductase / dihydropteridine reductase: nfsB (PE074_02485).
Trinitrotoluene => 4-Hydroxylamino-2,6-dinitrotoluene. Trinitrotoluene + 2 NADH + 2 H+ <=> 4-Hydroxylamino-2,6-dinitrotoluene + 2 NAD+ + H2O (R08017, EC 1.-.-.-). Catalysed by nitroreductase / dihydropteridine reductase: nfsB.
Trinitrotoluene => 2-Hydroxylamino-4,6-dinitrotoluene. Trinitrotoluene + 2 NADH + 2 H+ <=> 2-Hydroxylamino-4,6-dinitrotoluene + 2 NAD+ + H2O (R08042, EC 1.-.-.-). Catalysed by nitroreductase / dihydropteridine reductase: nfsB.
